1,6-anhydro-N-acetylmuramate degradation in Acidithiobacillus ferrooxidans

Class: Amino-sugar metabolism. Proteins placed by automatic annotation (unreviewed entries).

Member: anhydro-N-acetylmuramic acid kinase (EC 2.7.1.170). Genes: anmK (DN052_07295, A0A2W1KJZ9)
  1,6-anhydro-N-acetyl-beta-muramate + ATP + H2O = N-acetyl-D-muramate 6-phosphate + ADP + H(+) [RHEA:24952]
